Nucleotide-sugar metabolism in Carnobacterium divergens DSM 20623

Class: Carbohydrate metabolism. Proteins placed by automatic annotation (unreviewed entries).

Member: UTP--glucose-1-phosphate uridylyltransferase (EC 2.7.7.9). Genes: IV74_GL002352 (A0A0R2HZ01), IV74_GL000177 (A0A0R2I4Q3)
  alpha-D-glucose 1-phosphate + UTP + H(+) = UDP-alpha-D-glucose + diphosphate [RHEA:19889]
